One subsystem of 9940 (GEMsforTrophicLevels), a genome-scale metabolic model of Ovis aries: 22 reactions and 20 genes.

1. HMR_1945, EC 1.14.99.9
   H+ + NADPH + O2 + pregnenolone -> 17alpha-hydroxypregnenolone + H2O + NADP+  (endoplasmic reticulum)
   Genes: ENSOARG00020007149 or ENSOARG00020007273

2. HMR_1960, EC 1.14.99.-
   17alpha-hydroxypregnenolone + NADPH + O2 <-> acetate + dehydroepiandrosterone + H2O + NADP+  (endoplasmic reticulum)
   Genes: ENSOARG00020007149 or ENSOARG00020007273 or BCO2
   Evidence: PMID 7578007, 10049998

3. HMR_1973, EC 1.1.1.62, 1.1.1.64
   4-androstene-3,17-dione + H+ + NADPH -> NADP+ + testosterone  (cytosol)
   Genes: HSD17B7 or HSD17B3 or ENSOARG00020002217 or ENSOARG00020002250 or ENSOARG00020002262 or HSD17B2 or ENSOARG00020012075 or HSD17B8 or HSD17B12 or ENSOARG00020023741
   Evidence: PMID 2197970, 8547185, 8075637, 9536209, 10049998

4. 3-Oxo-5Alpha-Steroid 4-Dehydrogenase (NADP+), EC 1.3.1.22
   H+ + NADPH + testosterone -> 5-alpha-dihydrotestosterone + NADP+  (cytosol)
   Genes: SRD5A2 or SRD5A3 or SRD5A1
   Evidence: PMID 2339109, 1944596, 9208814, 17986282, 9536209

5. HMR_2025, EC 3.1.6.2
   5-alpha-dihydrotestosterone + H+ + sulfate <-> 5alpha-dihydrotestosterone-sulfate + H2O  (cytosol)
   Genes: ENSOARG00020022693
   Evidence: PMID 11886493

6. HMR_1974, EC 1.1.1.62, 1.1.1.64
   4-androstene-3,17-dione + H+ + NADPH -> NADP+ + testosterone  (endoplasmic reticulum)
   Genes: HSD17B7 or HSD17B3 or ENSOARG00020002217 or ENSOARG00020002250 or ENSOARG00020002262 or HSD17B2 or ENSOARG00020012075 or HSD17B8 or HSD17B12 or ENSOARG00020023741
   Evidence: PMID 10049998

7. HMR_1977, EC 1.3.1.22
   H+ + NADPH + testosterone -> 5-alpha-dihydrotestosterone + NADP+  (endoplasmic reticulum)
   Genes: SRD5A2 or SRD5A3 or SRD5A1
   Evidence: PMID 2339109, 1944596, 9208814, 17986282, 9536209

8. Steryl-Sulfatase, EC 3.1.6.2
   5-alpha-dihydrotestosterone + H+ + sulfate <-> H2O + 5alpha-dihydrotestosterone-sulfate  (endoplasmic reticulum)
   Genes: ENSOARG00020022693
   Evidence: PMID 11886493

9. Delta4-3-Oxosteroid 5Beta-Reductase, EC 1.3.1.3, 1.3.99.6
   4-androstene-3,17-dione + H+ + NADPH <-> 5alpha-androstane-3,17-dione + NADP+  (cytosol)
   Genes: ENSOARG00020002536

10. HMR_2015, EC 1.3.1.22
   4-androstene-3,17-dione + H+ + NADPH <-> 5alpha-androstane-3,17-dione + NADP+  (endoplasmic reticulum)
   Genes: SRD5A2 or SRD5A3 or SRD5A1

11. HMR_2020, EC 3.1.6.2
   androsterone sulfate + H2O <-> androsterone + H+ + sulfate  (cytosol)
   Genes: ENSOARG00020022693
   Evidence: PMID 2969800

12. Steryl-Sulfatase, EC 3.1.6.2
   H+ + sulfate + 5-alpha-dihydrotestosterone <-> H2O + 5alpha-dihydrotestosterone-sulfate  (lysosome)
   Genes: ENSOARG00020022693
   Evidence: PMID 11886493

13. Steryl-Sulfatase, EC 3.1.6.2
   H+ + sulfate + androsterone <-> H2O + androsterone sulfate  (lysosome)
   Genes: ENSOARG00020022693
   Evidence: PMID 2969800

14. Steryl-Sulfatase, EC 3.1.6.2
   androsterone + H+ + sulfate <-> H2O + androsterone sulfate  (endoplasmic reticulum)
   Genes: ENSOARG00020022693
   Evidence: PMID 2969800

15. Steroid 17Alpha-Monooxygenase, EC 1.14.99.9
   H+ + NADPH + O2 + pregnenolone -> 17alpha-hydroxypregnenolone + H2O + NADP+  (cytosol)
   Genes: ENSOARG00020007149 or ENSOARG00020007273
   Evidence: PMID 10406467

16. 17Alpha-Hydroxypregnenolone Acetaldehyde-Lyase, EC 4.1.2.30
   17alpha-hydroxypregnenolone + 2 H+ + 2 NADPH + O2 -> acetaldehyde + dehydroepiandrosterone + 2 H2O + 2 NADP+  (cytosol)
   Genes: ENSOARG00020007149 or ENSOARG00020007273
   Evidence: PMID 10406467, 9536209

17. HMR_1969, EC 2.8.2.4
   dehydroepiandrosterone + PAPS -> dehydroepiandrosterone sulfate + H+ + PAP  (cytosol)
   Genes: ENSOARG00020001244
   Evidence: PMID 7589785, 10049998

18. HMR_1959, EC 1.14.99.-
   17alpha-hydroxypregnenolone + NADPH + O2 -> acetate + dehydroepiandrosterone + H2O + NADP+  (cytosol)
   Genes: ENSOARG00020007149 or ENSOARG00020007273 or BCO2
   Evidence: PMID 7578007, 10049998

19. Alcohol Sulfotransferase, EC 2.8.2.2
   17alpha-hydroxypregnenolone + PAPS -> 17alpha-hydroxypregnenolone sulfate + H+ + PAP  (cytosol)
   Genes: SULT2B1
   Evidence: PMID 1606923, 10049998

20. HMR_1963, EC 3.1.6.2
   17alpha-hydroxypregnenolone sulfate + H2O -> 17alpha-hydroxypregnenolone + H+ + sulfate  (cytosol)
   Genes: ENSOARG00020022693
   Evidence: PMID 1606923, 10049998

21. HMR_1952, EC 2.8.2.2
   PAPS + pregnenolone -> H+ + PAP + pregnenolone sulfate  (cytosol)
   Genes: SULT2B1

22. HMR_1953, EC 3.1.6.2
   H2O + pregnenolone sulfate -> H+ + pregnenolone + sulfate  (cytosol)
   Genes: ENSOARG00020022693
   Evidence: PMID 10049998, 1606923

Subsystem: Androgen metabolism